One subsystem of AGORA2 Geimonas aurantiaca T 27, a genome-scale metabolic model of Geimonas aurantiaca T 27, version 2.01: 15 reactions and 20 genes.
Reactions are grouped by the subsystem they have in other AGORA2 strains.

- L-aspartate + ATP → 4-Phospho-L-aspartate + ADP in the cytoplasm. aspartate kinase, irreversible, encoded by GAU_RS06990 or GAU_RS09190.
- L-Aspartate 4-semialdehyde + NADP+ + phosphate ⇌ 4-Phospho-L-aspartate + H+ + NADPH in the cytoplasm. aspartate-semialdehyde dehydrogenase (EC 1.2.1.11), encoded by GAU_RS09195. MetaNetX MNXR832.
- L-homoserine + NAD+ ⇌ L-Aspartate 4-semialdehyde + H+ + NADH in the cytoplasm. homoserine dehydrogenase (NADH) (EC 1.1.1.3), encoded by GAU_RS06990 or GAU_RS20900. MetaNetX MNXR3044.
- L-homoserine + NADP+ ⇌ L-Aspartate 4-semialdehyde + H+ + NADPH in the cytoplasm. homoserine dehydrogenase (NADPH) (EC 1.1.1.3), encoded by GAU_RS20900 or GAU_RS06990. MetaNetX MNXR3045.
- 3-Phospho-D-glycerate + NAD+ ⇌ 3-phosphonatooxypyruvate(3-) + H+ + NADH in the cytoplasm. 3-Phospho-D-glycerateNAD+ 2-oxidoreductase (EC 1.1.1.95), encoded by GAU_RS01000 or GAU_RS04610 or GAU_RS07645 or GAU_RS19350. MetaNetX MNXR4184.
- H2O + O-Phospho-L-serine → phosphate + L-serine in the cytoplasm. Phosphoserine Phosphatase (L-Serine) (EC 3.1.3.3), encoded by GAU_RS00990. Rhea 21211; KEGG R00582; MetaNetX MNXR103260.
- L-serine + 5,6,7,8-Tetrahydrofolate ⇌ Glycine + H2O + 5,10-Methylenetetrahydrofolate in the cytoplasm. Glycine Hydroxymethyltransferase, Reversible (EC 2.1.2.1), encoded by GAU_RS06610. Rhea 15484; KEGG R00945; MetaNetX MNXR100142.
- Glycine + H+ + Lipoylprotein → S-Aminomethyldihydrolipoylprotein + CO2 in the cytoplasm. glycine-cleavage complex (EC 1.4.4.2), encoded by GAU_RS03905. MetaNetX MNXR55549.
- S-Aminomethyldihydrolipoylprotein + 5,6,7,8-Tetrahydrofolate → Dihydrolipolprotein + 5,10-Methylenetetrahydrofolate + Ammonium in the cytoplasm. glycine cleavage complex (EC 2.1.2.10), encoded by GAU_RS03910 and GAU_RS12860. MetaNetX MNXR82977.
- Dihydrolipolprotein + NAD+ → H+ + Lipoylprotein + NADH in the cytoplasm. glycine-cleavage complex (EC 1.8.1.4), encoded by (GAU_RS03905 and GAU_RS03910) or unknown genes and GAU_RS03910). MetaNetX MNXR2572.
- Acetyl-CoA + Glycine ⇌ L-2-amino-3-oxobutanoic acid + CoA in the cytoplasm. glycine C-acetyltransferase (EC 2.3.1.29), encoded by GAU_RS03345. MetaNetX MNXR69171.
- L-threonine ⇌ Acetaldehyde + Glycine in the cytoplasm. Threonine Aldolase (EC 4.1.2.5), encoded by GAU_RS05665. MetaNetX MNXR5055.
- H2O + O-phosphonato-L-homoserine(2-) → phosphate + L-threonine in the cytoplasm. Threonine Synthase (EC 4.2.3.1), encoded by GAU_RS08205 or GAU_RS06995. KEGG R01466; MetaNetX MNXR104846.
- NAD+ + L-threonine → L-2-amino-3-oxobutanoic acid + H+ + NADH in the cytoplasm. L-threonine dehydrogenase (EC 1.1.1.103), encoded by GAU_RS03350. MetaNetX MNXR69968.
- L-threonine → 2-Oxobutanoate + Ammonium in the cytoplasm. L-Threonine Deaminase (EC 4.3.1.19), encoded by GAU_RS13840 or GAU_RS00880. KEGG R00996; MetaNetX MNXR104714.

Subsystem: Glycine, serine, alanine, and threonine metabolism